Enzyme classification > EC_1 oxidoreductases > EC_1.4 oxidoreductase acting on CH-NH2 group of donor
Tarenaya hassleriana, MapMan bin assignment (PLAZA 5.0)

Identifier: 50.1.4
Parent bin: Enzyme classification > EC_1 oxidoreductases

Genes assigned to this bin (3):
- THA.LOC104799811
- THA.LOC104808311
- THA.LOC104809263
